Urate degradation in Sphaeramia orbicularis

Class: Purine metabolism. Proteins placed by automatic annotation (unreviewed entries).

Sub-pathway: (S)-allantoin from urate
Step 1 of 3: factor independent urate hydroxylase (EC 1.7.3.3). Genes: uox (A0A673C7R3)
  urate + O2 + H2O = 5-hydroxyisourate + H2O2 [RHEA:21368]
Step 3 of 3: 2-oxo-4-hydroxy-4-carboxy-5-ureidoimidazoline decarboxylase (EC 4.1.1.97). Genes: urad (A0A672ZM18)
  5-hydroxy-2-oxo-4-ureido-2,5-dihydro-1H-imidazole-5-carboxylate + H(+) = (S)-allantoin + CO2 [RHEA:26301]
